A KEGG organism pathway
Organism: Allostella humosa (Prokaryotes > Bacteria > Alphaproteobacteria > Allostella)
Derived from the reference map by orthology, which does not show that the pathway is active here.

[Reaction sequence 1]
(1) 3-Phospho-D-glycerate => 3-Phosphonooxypyruvate. 3-Phospho-D-glycerate + NAD+ <=> 3-Phosphonooxypyruvate + NADH + H+ (R01513, EC 1.1.1.95). Catalysed by D-3-phosphoglycerate dehydrogenase / 2-oxoglutarate reductase: STHU_31100, pgdH (STHU_21860), STHU_24100, STHU_34060, STHU_38690, STHU_01010, STHU_16020, STHU_16030.
(2) 3-Phosphonooxypyruvate => O-Phospho-L-serine. O-Phospho-L-serine + 2-Oxoglutarate <=> 3-Phosphonooxypyruvate + L-Glutamate (R04173, EC 2.6.1.52). Catalysed by phosphoserine aminotransferase: STHU_01020.
(3) O-Phospho-L-serine => L-Serine. O-Phospho-L-serine + H2O <=> L-Serine + Orthophosphate (R00582, EC 3.1.3.3). Catalysed by phosphoserine phosphatase: STHU_31290.

[Reaction sequence 2 (genes listed for only part of it)]
(1) Glycine => L-Serine. 5,10-Methylenetetrahydrofolate + Glycine + H2O <=> Tetrahydrofolate + L-Serine (R00945, EC 2.1.2.1). Catalysed by glycine hydroxymethyltransferase: glyA (STHU_24460).
(2) L-Serine => Hydroxypyruvate. L-Serine + Glyoxylate <=> Hydroxypyruvate + Glycine (R00588, EC 2.6.1.45). Catalysed by alanine-glyoxylate transaminase / serine-glyoxylate transaminase / serine-pyruvate transaminase: STHU_31450, STHU_38780.
(3) Hydroxypyruvate => D-Glycerate. Reaction R01388. No gene is listed for this step.
(4) D-Glycerate => 2-Phospho-D-glycerate. D-Glycerate + ATP <=> 2-Phospho-D-glycerate + ADP (R08572, EC 2.7.1.165). Catalysed by glycerate 2-kinase: STHU_07590.
(5) 2-Phospho-D-glycerate <=> Phosphoenolpyruvate. 2-Phospho-D-glycerate <=> Phosphoenolpyruvate + H2O (R00658, EC 4.2.1.11). Catalysed by enolase 1/2/3: eno_2 (STHU_25730), eno_1 (STHU_03830).
(6) Phosphoenolpyruvate => Oxaloacetate. Orthophosphate + Oxaloacetate <=> H2O + Phosphoenolpyruvate + CO2 (R00345, EC 4.1.1.31). Catalysed by phosphoenolpyruvate carboxylase: STHU_18460.
(7) Oxaloacetate => (S)-Malate. (S)-Malate + NAD+ <=> Oxaloacetate + NADH + H+ (R00342, EC 1.1.1.37). Catalysed by malate dehydrogenase: mdh (STHU_47990).
(8) (S)-Malate => L-Malyl-CoA. Reaction R01256. No gene is listed for this step.
(9) L-Malyl-CoA => Glyoxylate. Reaction R00473. No gene is listed for this step.
(10) Glyoxylate => Glycine. Reaction R00588 (STHU_31450, STHU_38780), as in step 2 of reaction sequence 2.

[Further reactions]
Acetate <=> Acetyl-CoA. ATP + Acetate + CoA <=> AMP + Diphosphate + Acetyl-CoA (R00235, EC 6.2.1.1). Catalysed by acetyl-CoA synthetase: STHU_07930, acsA (STHU_50740), acs (STHU_36370).
(2R)-O-Phospho-3-sulfolactate => (2R)-3-Sulfolactate. (2R)-O-Phospho-3-sulfolactate + H2O <=> (2R)-3-Sulfolactate + Orthophosphate (R05789, EC 3.1.3.71). Catalysed by 2-phosphosulfolactate phosphatase: comB (STHU_07800).
(2R)-3-Sulfolactate => 3-Sulfopyruvate. (2R)-3-Sulfolactate + NAD+ <=> 3-Sulfopyruvate + NADH + H+ (R07136, EC 1.1.1.37). Catalysed by malate dehydrogenase: mdh.
Glycerone phosphate <=> D-Fructose 1,6-bisphosphate. D-Fructose 1,6-bisphosphate <=> Glycerone phosphate + D-Glyceraldehyde 3-phosphate (R01068, EC 4.1.2.13). Catalysed by fructose-bisphosphate aldolase, class I: STHU_49930.
D-Fructose 1,6-bisphosphate => D-Fructose 6-phosphate. D-Fructose 1,6-bisphosphate + H2O <=> D-Fructose 6-phosphate + Orthophosphate (R00762, EC 3.1.3.11). Catalysed by fructose-1,6-bisphosphatase II / sedoheptulose-1,7-bisphosphatase: gplX (STHU_27590).
D-Fructose 6-phosphate => D-Fructose 1,6-bisphosphate. ATP + D-Fructose 6-phosphate <=> ADP + D-Fructose 1,6-bisphosphate (R00756, EC 2.7.1.11). Catalysed by ATP-dependent phosphofructokinase / diphosphate-dependent phosphofructokinase: pfkA (STHU_39600).
L-Serine => 5,10-Methylenetetrahydromethanopterin. L-Serine + 5,6,7,8-Tetrahydromethanopterin <=> 5,10-Methylenetetrahydromethanopterin + Glycine + H2O (R09099, EC 2.1.2.1). Catalysed by glycine hydroxymethyltransferase: glyA.
2-Phospho-D-glycerate <=> 3-Phospho-D-glycerate (R01518, EC 5.4.2.12). Catalysed by 2,3-bisphosphoglycerate-independent phosphoglycerate mutase: gpmI (STHU_04840).
Formate => CO2. Formate + NAD+ <=> H+ + CO2 + NADH (R00519, EC 1.17.1.9). Catalysed by formate dehydrogenase major subunit: fdsA (STHU_02590); formate dehydrogenase iron-sulfur subunit: fdsB (STHU_02580); formate dehydrogenase subunit delta: STHU_02610; formate dehydrogenase subunit gamma: STHU_02570.
S-(Hydroxymethyl)glutathione => S-Formylglutathione. S-(Hydroxymethyl)glutathione + NAD+ <=> S-Formylglutathione + NADH + H+ (R06983, EC 1.1.1.284). Catalysed by S-(hydroxymethyl)glutathione dehydrogenase / alcohol dehydrogenase: adhC3 (STHU_47120), STHU_29960, STHU_22450.
S-Formylglutathione => Formate. S-Formylglutathione + H2O <=> Formate + Glutathione (R00527, EC 3.1.2.12). Catalysed by S-formylglutathione hydrolase: fghA (STHU_22460).
Methylamine => N-Methyl-L-glutamate. Methylamine + L-Glutamate <=> Ammonia + N-Methyl-L-glutamate (R01586, EC 2.1.1.21). Catalysed by methylamine---glutamate N-methyltransferase subunit A: STHU_53920; methylamine---glutamate N-methyltransferase subunit B: STHU_53930; methylamine---glutamate N-methyltransferase subunit C: STHU_53940.
N-Methyl-L-glutamate => Formaldehyde. N-Methyl-L-glutamate + Acceptor + H2O <=> L-Glutamate + Formaldehyde + Reduced acceptor (R00609, EC 1.5.99.5). Catalysed by methylglutamate dehydrogenase subunit A: STHU_46600; methylglutamate dehydrogenase subunit B: STHU_46610; methylglutamate dehydrogenase subunit C: STHU_46620; methylglutamate dehydrogenase subunit D: STHU_46630.

[Compounds on the reference map, across all species]
CO2; Pyruvate; Acetyl-CoA; Acetate; Oxaloacetate; Glycine; Glyoxylate; Formate; L-Serine; Formaldehyde; Phosphoenolpyruvate; L-Tyrosine; D-Fructose 6-phosphate; Tetrahydrofolate; Glycerone phosphate; D-Glyceraldehyde 3-phosphate; Methanol; 5,10-Methylenetetrahydrofolate; (S)-Malate; Hydroxypyruvate; Glycerone; 3-Phospho-D-glycerate; D-Ribulose 5-phosphate; Methylamine; Acetyl phosphate; D-Xylulose 5-phosphate; CO; D-Glycerate; 2-Oxoadipate; D-Fructose 1,6-bisphosphate; Tyramine; Dimethylamine; Trimethylamine; Sulfoacetaldehyde; 2-Phospho-D-glycerate; Methanofuran; Coenzyme F420; Formylmethanofuran; O-Phospho-L-serine; S-Formylglutathione; N-Methyl-L-glutamate; Reduced coenzyme F420; Trimethylamine N-oxide; 5,6,7,8-Tetrahydromethanopterin; 5-Formyl-5,6,7,8-tetrahydromethanopterin; Methane; 3-Phosphonooxypyruvate; Coenzyme M; 2-(Methylthio)ethanesulfonate; 5,10-Methenyltetrahydromethanopterin; L-Malyl-CoA; 5,10-Methylenetetrahydromethanopterin; 5-Methyl-5,6,7,8-tetrahydromethanopterin; Coenzyme B; 5-Amino-6-(1-D-ribitylamino)uracil; Coenzyme M 7-mercaptoheptanoylthreonine-phosphate heterodisulfide; 3-Sulfopyruvate; D-arabino-Hex-3-ulose 6-phosphate; (2R)-O-Phospho-3-sulfolactate; (2R)-3-Sulfolactate; S-(Hydroxymethyl)glutathione; (R)-(Homo)2-citrate; 2-Oxopimelate; 2-Oxosuberate; 7-Oxoheptanoic acid; 7-Mercaptoheptanoic acid; 7-Mercaptoheptanoylthreonine; (-)-threo-Iso(homo)2-citrate; (R)-(Homo)3-citrate; (-)-threo-Iso(homo)3-citrate; 5-Methyl-H4SPT; Tetrahydrosarcinapterin; Coenzyme F420-3; Coenzyme F420-1; Coenzyme F420-0; 7,8-Didemethyl-8-hydroxy-5-deazariboflavin; (2S)-Lactyl-2-diphospho-5'-guanosine; (2S)-2-Phospholactate; cis-(Homo)2-aconitate; cis-(Homo)3-aconitate; gamma-Glutamyltyramine; (5-Formylfuran-3-yl)methyl phosphate; [5-(Aminomethyl)furan-3-yl]methyl phosphate; [5-(Aminomethyl)furan-3-yl]methyl diphosphate; (4-{4-[2-(gamma-L-Glutamylamino)ethyl]phenoxymethyl}furan-2-yl)methanamine; 5-Amino-5-(4-hydroxybenzyl)-6-(D-ribitylimino)-5,6-dihydrouracil; Dehydro coenzyme F420-0; Enolpyruvoyl-2-diphospho-5'-guanosine

The pathway described above: Methane metabolism - Allostella humosa
KEGG pathway shum00680
Class: Metabolism > Energy metabolism

Methane is metabolized principally by methanotrophs and methanogens in the global carbon cycle. Methanotrophs consume methane as the only source of carbon, while methanogens produce methane as a metabolic byproduct. Methylotrophs, which are microorganisms that can obtain energy for growth by oxidizing one-carbon compounds, such as methanol and methane, are situated between methanotrophs and methanogens. Methanogens can obtain energy for growth by converting a limited number of substrates to methane under anaerobic conditions. Three types of methanogenic pathways are known: CO2 to methane, methanol to methane, and acetate to methane. Methanogens use 2-mercaptoethanesulfonate (CoM; coenzyme M) as the terminal methyl carrier in methanogenesis and have four enzymes for CoM biosynthesis. Coenzyme B-Coenzyme M heterodisulfide reductase (Hdr), requiring for the final reaction steps of methanogenic pathway, is divided into two types: cytoplasmic HdrABC in most methanogens and membrane-bound HdrED in Methanosarcina species. In methanotrophs and methyltrophs methane is oxidized to form formaldehyde, which is at the diverging point for further oxidation to CO2 for energy source and assimilation for biosynthesis. There are three pathways that convert formaldehyde to C2 or C3 compounds: serine pathway, ribulose monophosphate pathway, and xylulose monophosphate pathway. The first two pathways are found in prokaryotes and the third is found in yeast. As a special case of methylotrophs, various amines can be used as carbon sources in trimethylamine metabolism.

[Modules complete in this genome]
Serine biosynthesis, glycerate-3P => serine (M00020)

[Related pathways]
Glycolysis / Gluconeogenesis; Pentose phosphate pathway; Glycine, serine and threonine metabolism; Lysine biosynthesis; Glyoxylate and dicarboxylate metabolism; Riboflavin metabolism; Folate biosynthesis; Nitrogen metabolism; Sulfur metabolism
